# Cell wall organisation > pectin > rhamnogalacturonan I

Organism: Schrenkiella parvula
Source: MapMan bin assignment (PLAZA 5.0)

Cell wall organisation > pectin > rhamnogalacturonan I > biosynthesis (8):
Sp1g12380, Sp2g09480, Sp2g09750, Sp2g14210, Sp3g01320, Sp4g15910, Sp6g28380, Sp7g18600

Cell wall organisation > pectin > rhamnogalacturonan I > modification and degradation (29):
Sp3g30000, Sp1g33890, Sp6g25200, Sp5g33190, Sp7g32770, Sp1g27420, Sp5g32570, Sp5g30730, Sp3g11950, Sp6g33670, Sp5g09500, Sp2g26870, Sp4g16130, Sp7g34030, Sp6g18590, Sp3g17660, Sp2g19710, Sp6g37780, Sp3g05030, Sp1g39600, Sp1g01640, Sp6g23770, Sp1g24450, Sp2g27640, Sp6g32870,
Sp4g15200, Sp7g37180, Sp3g09070, Sp1g17690

Identifier: 21.3.2
Parent bin: Cell wall organisation > pectin
Child terms with annotated genes: Cell wall organisation > pectin > rhamnogalacturonan I > biosynthesis (8); Cell wall organisation > pectin > rhamnogalacturonan I > modification and degradation (29)
